Lipoprotein biosynthesis (N-acyl transfer) in Pseudomonas reidholzensis

Class: Protein modification. Proteins placed by automatic annotation (unreviewed entries).

Member: apolipoprotein N-acyltransferase (EC 2.3.1.269). Genes: lnt (CCOS865_00726, A0A383RN55)
  N-terminal S-1,2-diacyl-sn-glyceryl-L-cysteinyl-[lipoprotein] + a glycerophospholipid = N-acyl-S-1,2-diacyl-sn-glyceryl-L-cysteinyl-[lipoprotein] + a 2-acyl-sn-glycero-3-phospholipid + H(+) [RHEA:48228]
